Organism: Chryseobacterium taeanense. Proteins placed by automatic annotation (unreviewed entries).

Sub-pathway: L-histidine from 5-phospho-alpha-D-ribose 1-diphosphate
Step 1 of 9: ATP phosphoribosyltransferase (EC 2.4.2.17). Genes: hisG (SAMN05421846_102416, A0A1G8G459)
  1-(5-phospho-beta-D-ribosyl)-ATP + diphosphate = 5-phospho-alpha-D-ribose 1-diphosphate + ATP [RHEA:18473]
Step 3 of 9: phosphoribosyl-AMP cyclohydrolase (EC 3.5.4.19); phosphoribosyl-ATP diphosphatase (EC 3.6.1.31). Genes: hisI (SAMN05421846_102409, A0A1G8G3M2)
  1-(5-phospho-beta-D-ribosyl)-5'-AMP + H2O = 1-(5-phospho-beta-D-ribosyl)-5-[(5-phospho-beta-D-ribosylamino)methylideneamino]imidazole-4-carboxamide [RHEA:20049]
  1-(5-phospho-beta-D-ribosyl)-ATP + H2O = 1-(5-phospho-beta-D-ribosyl)-5'-AMP + diphosphate + H(+) [RHEA:22828]
Step 4 of 9: 1-(5-phosphoribosyl)-5-[(5-phosphoribosylamino)methylideneamino]imidazole-4-carboxamide isomerase (EC 5.3.1.16). Genes: hisA (SAMN05421846_102411, A0A1G8G3Y0)
  1-(5-phospho-beta-D-ribosyl)-5-[(5-phospho-beta-D-ribosylamino)methylideneamino]imidazole-4-carboxamide = 5-[(5-phospho-1-deoxy-D-ribulos-1-ylimino)methylamino]-1-(5-phospho-beta-D-ribosyl)imidazole-4-carboxamide [RHEA:15469]
Step 5 of 9: imidazole glycerol-phosphate synthase (EC 4.3.2.10). Genes: hisF (SAMN05421846_102410, A0A1G8G3U1)
  5-[(5-phospho-1-deoxy-D-ribulos-1-ylimino)methylamino]-1-(5-phospho-beta-D-ribosyl)imidazole-4-carboxamide + L-glutamine = D-erythro-1-(imidazol-4-yl)glycerol 3-phosphate + 5-amino-1-(5-phospho-beta-D-ribosyl)imidazole-4-carboxamide + L-glutamate + H(+) [RHEA:24793]
Step 5 of 9: imidazole glycerol-phosphate synthase (EC 4.3.2.10); glutaminase (EC 3.5.1.2). Genes: hisH (SAMN05421846_102412, A0A1G8G414)
  5-[(5-phospho-1-deoxy-D-ribulos-1-ylimino)methylamino]-1-(5-phospho-beta-D-ribosyl)imidazole-4-carboxamide + L-glutamine = D-erythro-1-(imidazol-4-yl)glycerol 3-phosphate + 5-amino-1-(5-phospho-beta-D-ribosyl)imidazole-4-carboxamide + L-glutamate + H(+) [RHEA:24793]
  L-glutamine + H2O = L-glutamate + NH4(+) [RHEA:15889]
Step 6 of 9: imidazoleglycerol-phosphate dehydratase (EC 4.2.1.19); histidinol-phosphatase (EC 3.1.3.15). Genes: hisB (SAMN05421846_102413, A0A1G8G442)
  D-erythro-1-(imidazol-4-yl)glycerol 3-phosphate = 3-(imidazol-4-yl)-2-oxopropyl phosphate + H2O [RHEA:11040]
  L-histidinol phosphate + H2O = L-histidinol + phosphate [RHEA:14465]
Step 7 of 9: histidinol-phosphate transaminase (EC 2.6.1.9). Genes: hisC (SAMN05421846_102414, A0A1G8G490)
  L-histidinol phosphate + 2-oxoglutarate = 3-(imidazol-4-yl)-2-oxopropyl phosphate + L-glutamate [RHEA:23744]
Step 9 of 9: histidinol dehydrogenase (EC 1.1.1.23). Genes: hisD (SAMN05421846_102415, A0A1G8G4A8)
  L-histidinol + 2 NAD(+) + H2O = L-histidine + 2 NADH + 3 H(+) [RHEA:20641]

Pathway: L-histidine biosynthesis (amino-acid biosynthesis) in Chryseobacterium taeanense.
